Organism: Poecilia mexicana. Proteins placed by automatic annotation (unreviewed entries).

Member: NADP-retinol dehydrogenase (EC 1.1.1.300). Genes: ENSPMEG00000014197.1 (A0A3B3XAR2)
  all-trans-retinol + NADP(+) = all-trans-retinal + NADPH + H(+) [RHEA:25033]

Pathway: retinol metabolism (cofactor metabolism) in Poecilia mexicana.
